S-methyl-5-thio-alpha-D-ribose 1-phosphate degradation I in Chrysoparadoxa australica
Subsystem of phaeogem Chrysoparadoxa australica, a genome-scale metabolic model of Chrysoparadoxa australica. It holds 4 reactions and 11 genes.

1. 5-Methylthio-5-deoxy-D-ribose-1-phosphate ketol-isomerase
   S-methyl-5-thio-α-D-ribose 1-phosphate ⇌ S-methyl-5-thio-D-ribulose 1-phosphate  (cytosol)
   Genes: (C_australica_Contig_33_18_2) or (C_australica_Contig_746_7_1) or (C_australica_Contig_33_18_2 and C_australica_Contig_4720_1_1) or (C_australica_Contig_4720_1_1)

2. S-Methyl-5-thio-D-ribulose-1-phosphate hydro-lyase
   S-methyl-5-thio-D-ribulose 1-phosphate → 5-(methylsulfanyl)-2,3-dioxopentyl 1-phosphate + H2O  (cytosol)
   Genes: C_australica_Contig_642_12_2

3. 1,2-dihydroxy-5-(methylthio)pent-1-en-3-one:oxygen oxidoreductase
   1,2-dihydroxy-5-(methylsulfanyl)pent-1-en-3-one + dioxygen → H+ + 4-(methylsulfanyl)-2-oxobutanoate + formate  (cytosol)
   Genes: (C_australica_Contig_642_11_1) or (C_australica_Contig_642_12_2)

4. 2-Oxoglutaramate amidohydrolase
   2-oxoglutaramate + H2O → 2-oxoglutarate + ammonium  (cytosol)
   Genes: (C_australica_Contig_1822_1_14) or (C_australica_Contig_504_3_1) or (C_australica_Contig_411_9_1) or (C_australica_Contig_512_7_1) or (C_australica_Contig_521_10_2) or (C_australica_Contig_13559_1_1)

Genes: C_australica_Contig_33_18_2, C_australica_Contig_746_7_1, C_australica_Contig_4720_1_1, C_australica_Contig_642_12_2, C_australica_Contig_642_11_1, C_australica_Contig_1822_1_14, C_australica_Contig_504_3_1, C_australica_Contig_411_9_1, C_australica_Contig_512_7_1, C_australica_Contig_521_10_2, C_australica_Contig_13559_1_1